Organism: Equus caballus

Receptors in cell-cell communication lists:
- LRP1: listed by ConnectomeDB2025; inferred from the human pair; PMID 36028175

Ligand: HMGB2